A KEGG organism pathway
Organism: Acidithiobacillus ferriphilus (Prokaryotes > Bacteria > other Pseudomonadota > Acidithiobacillus)
The steps and any description are KEGG's general ones. This genome's genes are matched to them by orthology.

Reaction sequence 1 (genes listed for only part of it):
1. Sulfur-carrier protein => Adenylyl-[sulfur-carrier protein]. Reaction R07459. No gene is listed for this step.
2. Adenylyl-[sulfur-carrier protein] => Thiocarboxy-[sulfur-carrier protein]. Reaction R07461. No gene is listed for this step.
3. New starting compound: Glycine => Iminoglycine. Glycine + Oxygen <=> Iminoglycine + Hydrogen peroxide (R07463, EC 1.4.3.19). Catalysed by glycine oxidase: K1Y48_11165.
4. 1-Deoxy-D-xylulose 5-phosphate + Iminoglycine + Thiocarboxy-[sulfur-carrier protein] => 2-[(2R,5Z)-2-Carboxy-4-methylthiazol-5(2H)-ylidene]ethyl phosphate. 1-Deoxy-D-xylulose 5-phosphate + Iminoglycine + Thiocarboxy-[sulfur-carrier protein] <=> 2-[(2R,5Z)-2-Carboxy-4-methylthiazol-5(2H)-ylidene]ethyl phosphate + Sulfur-carrier protein + 2 H2O (R10247, EC 2.8.1.10). Catalysed by thiazole synthase: K1Y48_01190.
5. 2-[(2R,5Z)-2-Carboxy-4-methylthiazol-5(2H)-ylidene]ethyl phosphate => 2-(2-Carboxy-4-methylthiazol-5-yl)ethyl phosphate. Reaction R09977. No gene is listed for this step.
6. New starting compound: Aminoimidazole ribotide => 4-Amino-2-methyl-5-(phosphooxymethyl)pyrimidine. Aminoimidazole ribotide + S-Adenosyl-L-methionine <=> 4-Amino-2-methyl-5-(phosphooxymethyl)pyrimidine + 5'-Deoxyadenosine + L-Methionine + Formate + CO (R03472, EC 4.1.99.17). Catalysed by phosphomethylpyrimidine synthase: thiC (K1Y48_10845).
7. 4-Amino-2-methyl-5-(phosphooxymethyl)pyrimidine => 4-Amino-5-hydroxymethyl-2-methylpyrimidine diphosphate. ATP + 4-Amino-2-methyl-5-(phosphooxymethyl)pyrimidine <=> ADP + 4-Amino-5-hydroxymethyl-2-methylpyrimidine diphosphate (R04509, EC 2.7.4.7). Catalysed by hydroxymethylpyrimidine/phosphomethylpyrimidine kinase: K1Y48_04910.
8. 4-Amino-5-hydroxymethyl-2-methylpyrimidine diphosphate + 2-(2-Carboxy-4-methylthiazol-5-yl)ethyl phosphate => Thiamin monophosphate. 4-Amino-5-hydroxymethyl-2-methylpyrimidine diphosphate + 2-(2-Carboxy-4-methylthiazol-5-yl)ethyl phosphate <=> Thiamin monophosphate + Diphosphate + CO2 (R10712, EC 2.5.1.3). Catalysed by thiamine-phosphate pyrophosphorylase: thiE (K1Y48_04915).
9. Thiamin monophosphate => Thiamin diphosphate. ATP + Thiamin monophosphate <=> ADP + Thiamin diphosphate (R00617, EC 2.7.4.16). Catalysed by thiamine-monophosphate kinase: thiL (K1Y48_10785).

Reaction sequence 2 (genes listed for only part of it):
1. 5-(2-Hydroxyethyl)-4-methylthiazole => 4-Methyl-5-(2-phosphooxyethyl)thiazole. Reaction R04448. No gene is listed for this step.
2. New starting compound: 4-Amino-5-hydroxymethyl-2-methylpyrimidine => 4-Amino-2-methyl-5-(phosphooxymethyl)pyrimidine. ATP + 4-Amino-5-hydroxymethyl-2-methylpyrimidine <=> ADP + 4-Amino-2-methyl-5-(phosphooxymethyl)pyrimidine (R03471, EC 2.7.1.49). Catalysed by hydroxymethylpyrimidine/phosphomethylpyrimidine kinase: K1Y48_04910.
3. 4-Amino-2-methyl-5-(phosphooxymethyl)pyrimidine => 4-Amino-5-hydroxymethyl-2-methylpyrimidine diphosphate. Reaction R04509 (K1Y48_04910), as in step 7 of reaction sequence 1.
4. 4-Amino-5-hydroxymethyl-2-methylpyrimidine diphosphate + 4-Methyl-5-(2-phosphooxyethyl)thiazole => Thiamin monophosphate. 4-Amino-5-hydroxymethyl-2-methylpyrimidine diphosphate + 4-Methyl-5-(2-phosphooxyethyl)thiazole <=> Diphosphate + Thiamin monophosphate (R03223, EC 2.5.1.3). Catalysed by thiamine-phosphate pyrophosphorylase: thiE.

Further reactions:
Thiamin diphosphate => Thiamin triphosphate. Thiamin diphosphate + ADP <=> Thiamin triphosphate + AMP (R11319, EC 2.7.4.3). Catalysed by adenylate kinase: K1Y48_08025.
D-Glyceraldehyde 3-phosphate + Pyruvate => 1-Deoxy-D-xylulose 5-phosphate. Pyruvate + D-Glyceraldehyde 3-phosphate <=> 1-Deoxy-D-xylulose 5-phosphate + CO2 (R05636, EC 2.2.1.7). Catalysed by 1-deoxy-D-xylulose-5-phosphate synthase: dxs (K1Y48_11255).
[Enzyme]-cysteine + L-Cysteine => [Enzyme]-S-sulfanylcysteine. [Enzyme]-cysteine + L-Cysteine <=> [Enzyme]-S-sulfanylcysteine + L-Alanine (R07460, EC 2.8.1.7). Catalysed by cysteine desulfurase: K1Y48_01255, K1Y48_08340, K1Y48_11445, nifS (K1Y48_11620).

The pathway described above: Thiamine metabolism - Acidithiobacillus ferriphilus
KEGG pathway afp00730
Class: Metabolism > Metabolism of cofactors and vitamins
